Protein lipoylation via exogenous pathway in Liquorilactobacillus vini DSM 20605

Class: Protein modification. Proteins placed by automatic annotation (unreviewed entries).

Sub-pathway: protein N(6)-(lipoyl)lysine from lipoate
Step 1 of 2: lipoate--protein ligase (EC 6.3.1.20). Genes: FD21_GL000919 (A0A0R2CA23)
  L-lysyl-[lipoyl-carrier protein] + (R)-lipoate + ATP = N(6)-[(R)-lipoyl]-L-lysyl-[lipoyl-carrier protein] + AMP + diphosphate + H(+) [RHEA:49288]
